# Cellular respiration > tricarboxylic acid cycle > mitochondrial NAD-dependent malic enzyme

Organism: Solanum lycopersicum
Source: MapMan bin assignment (PLAZA 5.0)

Genes assigned to this bin (2):
- LOC101246159 (NAD-dependent malic enzyme 62 kDa isoform, mitochondrial)
- LOC101246962 (NAD-dependent malic enzyme 59 kDa isoform, mitochondrial)

Identifier: 2.3.9
Parent bin: Cellular respiration > tricarboxylic acid cycle
